Pyrimidine degradation in Saccharospirillum mangrovi HK-33

Genome GCF_003367315.1 (Gammaproteobacteria); 6 of 7 orthologous groups present.

- SsuD, Pyrimidine monooxygenase RutA (COG2141; EC 1.14.99.46): DW349_RS00975 (WP_108125815.1, 363 aa), DW349_RS15575 (WP_108124106.1, 329 aa)
  (1) uracil + FMNH2 + NADH + O2 = (Z)-3-ureidoacrylate + FMN + NAD(+) + H2O + H(+). (2) thymine + FMNH2 + NADH + O2 = (Z)-2-methylureidoacrylate + FMN + NAD(+) + H2O + H(+)
- PncA, Ureidoacrylate amidohydrolase (COG1335; EC 3.5.1.110): DW349_RS00970 (WP_108125814.1, 252 aa), DW349_RS06230 (WP_108124793.1, 191 aa), DW349_RS09630 (WP_108125418.1, 182 aa), DW349_RS15470 (WP_108124085.1, 213 aa)
  (1) (Z)-3-ureidoacrylate + H2O + H(+) = (Z)-3-aminoacrylate + NH4(+) + CO2. (2) (Z)-2-methylureidoacrylate + H2O + H(+) = (Z)-2-methylaminoacrylate + NH4(+) + CO2
- RidA, Enamine deaminase RidA (COG0251; EC 3.5.99.10): DW349_RS00965 (WP_108125813.1, 126 aa), DW349_RS01310 (WP_108125877.1, 133 aa), DW349_RS02995 (WP_108126712.1, 127 aa)
  (1) 2-iminobutanoate + H2O = 2-oxobutanoate + NH4(+). (2) 2-iminopropanoate + H2O = pyruvate + NH4(+)
- NfnB, Malonic semialdehyde reductase (COG0778; EC 1.1.1.298): DW349_RS00955 (WP_108125811.1, 196 aa), DW349_RS02280 (WP_108127287.1, 200 aa), DW349_RS15590 (WP_108124109.1, 225 aa), DW349_RS15940 (WP_108124174.1, 245 aa)
  3-hydroxypropanoate + NADP(+) = 3-oxopropanoate + NADPH + H(+)
- YdfG, 3-hydroxy acid dehydrogenase (COG4221; 1.1.1.298;EC 1.1.1.381): DW349_RS07655 (WP_108124526.1, 252 aa), DW349_RS11720 (WP_157954311.1, 279 aa)
  3-hydroxypropanoate + NADP(+) = 3-oxopropanoate + NADPH + H(+); L-allo-threonine + NADP(+) = aminoacetone + CO2 + NADPH
- RutF, NADH-flavin reductase (COG1853; EC 1.5.1.42): DW349_RS00950 (WP_108125810.1, 173 aa)
  FMNH2 + NAD(+) = FMN + NADH + 2 H(+)
Not found in this genome: UraA (COG2233)
